Cell wall organisation > cell wall proteins > hydroxyproline-rich glycoprotein activities
Zea mays, MapMan bin assignment (PLAZA 5.0)

Identifier: 21.4.1
Parent bin: Cell wall organisation > cell wall proteins
Child terms with annotated genes: Cell wall organisation > cell wall proteins > hydroxyproline-rich glycoprotein activities > arabinogalactan-protein activities (51); Cell wall organisation > cell wall proteins > hydroxyproline-rich glycoprotein activities > extensin activities (17)

Cell wall organisation > cell wall proteins > hydroxyproline-rich glycoprotein activities > arabinogalactan-protein activities (51):
- LOC103625798 (hydroxyproline O-galactosyltransferase GALT6)
- LOC100283552 (uncharacterized LOC100283552)
- LOC100304417 (uncharacterized LOC100304417)
- LOC100192098 (Hydroxyproline O-galactosyltransferase GALT4)
- LOC100283089 (fasciclin-like arabinogalactan protein 8)
- LOC100272858 (uncharacterized LOC100272858)
- LOC100285869 (uncharacterized LOC100285869)
- LOC100274829 (uncharacterized LOC100274829)
- LOC100191430 (uncharacterized LOC100191430)
- LOC100281099 (uncharacterized LOC100281099)
- LOC100285015 (uncharacterized LOC100285015)
- LOC103644199 (hydroxyproline O-galactosyltransferase GALT5)
- LOC100194231 (putative bifunctional inhibitor/LTP/seed storage protein family)
- LOC100284618 (beta 1, 3 galactosyltransferase)
- LOC100191478 (Hydroxyproline O-galactosyltransferase GALT2)
- LOC100192072 (uncharacterized LOC100192072)
- LOC100281475 (fasciclin-like arabinogalactan protein 7)
- LOC103647534 (fasciclin-like arabinogalactan protein 7)
- LOC114711030 (uncharacterized LOC114711030)
- Zm00001eb343680
- LOC100281204 (uncharacterized LOC100281204)
- LOC100286065 (uncharacterized LOC100286065)
- LOC100217131 (Hydroxyproline O-galactosyltransferase HPGT1)
- LOC103654016 (fasciclin-like arabinogalactan protein 2)
- LOC100284989 (fasciclin-like arabinogalactan protein 10)
- LOC103643069 (fasciclin-like arabinogalactan protein 11)
- LOC103648223 (hydroxyproline O-galactosyltransferase GALT6)
- LOC103641751 (fasciclin-like arabinogalactan protein 7)
- Zm00001eb156940
- LOC100284749 (fasciclin-like arabinogalactan protein 8)
- LOC100192116 (putative bifunctional inhibitor/LTP/seed storage protein family)
- LOC103629688 (fasciclin-like arabinogalactan protein 14)
- LOC103648254 (lipid transfer protein)
- LOC100285219 (xylogen protein 1)
- LOC100280586 (uncharacterized LOC100280586)
- LOC100282960 (uncharacterized LOC100282960)
- LOC103640483 (non-specific lipid-transfer protein-like protein At5g64080)
- LOC100283067 (beta-1,3-galactosyltransferase sqv-2)
- LOC100191197 (Fasciclin-like arabinogalactan protein 3)
- LOC100285826 (lipid binding protein)
- Zm00001eb148360
- LOC100284757 (fasciclin-like arabinogalactan protein 10)
- LOC100281660 (uncharacterized LOC100281660)
- Zm00001eb080620
- LOC542362 (endosperm specific protein 1)
- LOC100274054 (Fasciclin-like arabinogalactan protein 2)
- LOC100383093 (uncharacterized LOC100383093)
- LOC100193769 (Fasciclin-like arabinogalactan protein 4)
- LOC100281132 (uncharacterized LOC100281132)
- LOC100283521 (lipid transfer protein)
- LOC100280729 (rat frizzled homolog 1)

Cell wall organisation > cell wall proteins > hydroxyproline-rich glycoprotein activities > extensin activities (17):
LOC100284038, LOC100285871, LOC109944794, LOC103648188, LOC100191200, LOC100275624, LOC103626598, LOC100276419, Zm00001eb272780, LOC100383340, LOC100192830, LOC103652730, LOC100384210, LOC109941623, LOC100191799, LOC100272274, LOC103642350
